Chromatin organisation > histone chaperone activities > HIRA histone chaperone complex > component CABIN1
Digitaria exilis, MapMan bin assignment (PLAZA 5.0)

Identifier: 12.2.3.3
Parent bin: Chromatin organisation > histone chaperone activities > HIRA histone chaperone complex

Genes assigned to this bin (2):
- Dexi9A01G0013030
- Dexi9B01G0015420
